Pathway: Fatty acid elongation - Dalotia coriaria (greenhouse rove beetle)
KEGG pathway dcor00062
Organism: Dalotia coriaria (greenhouse rove beetle) (Eukaryotes > Animals > Insects > Coleoptera)
Derived from the reference map by orthology, which does not show that the pathway is active here.
Only part of this genome's gene assignments is listed here.
Class: Metabolism > Lipid metabolism

Reactions
  Acyl-CoA + Acetyl-CoA => 3-Oxoacyl-CoA. Acyl-CoA + Acetyl-CoA <=> CoA + 3-Oxoacyl-CoA (R00391, EC 2.3.1.16). Catalysed by acetyl-CoA acyltransferase 2: yip2 (135799269); acetyl-CoA acyltransferase: Mtpbeta (135799700).
  3-Oxoacyl-CoA <=> (3S)-3-Hydroxyacyl-CoA. (3S)-3-Hydroxyacyl-CoA + NAD+ <=> 3-Oxoacyl-CoA + NADH + H+ (R01778, EC 1.1.1.35). Catalysed by 3-hydroxyacyl-CoA dehydrogenase: 135792890.
  Butanoyl-CoA + Acetyl-CoA => 3-Oxohexanoyl-CoA. Acetyl-CoA + Butanoyl-CoA <=> CoA + 3-Oxohexanoyl-CoA (R01177, EC 2.3.1.16). Catalysed by acetyl-CoA acyltransferase 2: yip2; acetyl-CoA acyltransferase: Mtpbeta.
  3-Oxohexanoyl-CoA <=> (S)-Hydroxyhexanoyl-CoA. (S)-Hydroxyhexanoyl-CoA + NAD+ <=> 3-Oxohexanoyl-CoA + NADH + H+ (R04748, EC 1.1.1.35). Catalysed by 3-hydroxyacyl-CoA dehydrogenase: 135792890.
  Hexanoyl-CoA + Acetyl-CoA => 3-Oxooctanoyl-CoA. Hexanoyl-CoA + Acetyl-CoA <=> CoA + 3-Oxooctanoyl-CoA (R04747, EC 2.3.1.16). Catalysed by acetyl-CoA acyltransferase 2: yip2; acetyl-CoA acyltransferase: Mtpbeta.
  3-Oxooctanoyl-CoA <=> (S)-3-Hydroxyoctanoyl-CoA. (S)-3-Hydroxyoctanoyl-CoA + NAD+ <=> 3-Oxooctanoyl-CoA + NADH + H+ (R04745, EC 1.1.1.35). Catalysed by 3-hydroxyacyl-CoA dehydrogenase: 135792890.
  Octanoyl-CoA + Acetyl-CoA => 3-Oxodecanoyl-CoA. Octanoyl-CoA + Acetyl-CoA <=> CoA + 3-Oxodecanoyl-CoA (R03778, EC 2.3.1.16). Catalysed by acetyl-CoA acyltransferase 2: yip2; acetyl-CoA acyltransferase: Mtpbeta.
  3-Oxodecanoyl-CoA <=> (S)-Hydroxydecanoyl-CoA. (S)-Hydroxydecanoyl-CoA + NAD+ <=> 3-Oxodecanoyl-CoA + NADH + H+ (R04743, EC 1.1.1.35). Catalysed by 3-hydroxyacyl-CoA dehydrogenase: 135792890.
  Decanoyl-CoA + Acetyl-CoA => 3-Oxododecanoyl-CoA. Decanoyl-CoA + Acetyl-CoA <=> CoA + 3-Oxododecanoyl-CoA (R04742, EC 2.3.1.16). Catalysed by acetyl-CoA acyltransferase 2: yip2; acetyl-CoA acyltransferase: Mtpbeta.
  3-Oxododecanoyl-CoA <=> (S)-3-Hydroxydodecanoyl-CoA. (S)-3-Hydroxydodecanoyl-CoA + NAD+ <=> 3-Oxododecanoyl-CoA + NADH + H+ (R04741, EC 1.1.1.35). Catalysed by 3-hydroxyacyl-CoA dehydrogenase: 135792890.
  Lauroyl-CoA + Acetyl-CoA => 3-Oxotetradecanoyl-CoA. Lauroyl-CoA + Acetyl-CoA <=> CoA + 3-Oxotetradecanoyl-CoA (R03858, EC 2.3.1.16). Catalysed by acetyl-CoA acyltransferase 2: yip2; acetyl-CoA acyltransferase: Mtpbeta.
  3-Oxotetradecanoyl-CoA <=> (S)-3-Hydroxytetradecanoyl-CoA. (S)-3-Hydroxytetradecanoyl-CoA + NAD+ <=> 3-Oxotetradecanoyl-CoA + NADH (R04739, EC 1.1.1.35). Catalysed by 3-hydroxyacyl-CoA dehydrogenase: 135792890.
  Tetradecanoyl-CoA + Acetyl-CoA => 3-Oxopalmitoyl-CoA. Tetradecanoyl-CoA + Acetyl-CoA <=> CoA + 3-Oxopalmitoyl-CoA (R03991, EC 2.3.1.16). Catalysed by acetyl-CoA acyltransferase 2: yip2; acetyl-CoA acyltransferase: Mtpbeta.
  3-Oxopalmitoyl-CoA <=> (S)-3-Hydroxyhexadecanoyl-CoA. (S)-3-Hydroxyhexadecanoyl-CoA + NAD+ <=> 3-Oxopalmitoyl-CoA + NADH + H+ (R04737, EC 1.1.1.35). Catalysed by 3-hydroxyacyl-CoA dehydrogenase: 135792890.
  Palmitoyl-CoA => Hexadecanoic acid. Palmitoyl-CoA + H2O <=> CoA + Hexadecanoic acid (R01274, EC 3.1.2.22). Catalysed by palmitoyl-protein thioesterase: Ppt1 (135794405), Ppt2 (135795909).
  Malonyl-CoA + Very-long-chain acyl-CoA => Very-long-chain 3-oxoacyl-CoA. Very-long-chain acyl-CoA + Malonyl-CoA <=> Very-long-chain 3-oxoacyl-CoA + CO2 + CoA (R10825, EC 2.3.1.199). Catalysed by elongation of very long chain fatty acids protein 6: Baldspot (135796269); elongation of very long chain fatty acids protein 7: 135803557.
